D-Glutamine and D-glutamate metabolism in Aeropyrum pernix (strain ATCC 700893 / DSM 11879 / JCM 9820 / NBRC 100138 / K1)
Subsystem of Path2Models BMID000000142009, a genome-scale metabolic model of Aeropyrum pernix (strain ATCC 700893 / DSM 11879 / JCM 9820 / NBRC 100138 / K1). It holds 3 reactions and 9 genes.
The model assigns no subsystems; reactions are grouped by the KEGG pathway of their KEGG reaction, so a group may be only a fragment of its pathway. Arrows are two-way because the pipeline did not curate directions.

1. L-Glutamine amidohydrolase (MNXR32746_i), EC 1.4.1.13, 1.4.7.1, 3.5.1.2, 3.5.1.38, 4.3.3.6, 6.3.5.4, 6.3.5.5
   H2O + L-glutamine zwitterion <=> NH4(+) + L-glutamate  (intracellular)
   Genes: APE_2142_1 or MetaCyc_GJD6_178_MONOMER or MetaCyc_GJD6_679_MONOMER or MetaCyc_GJD6_1375_MONOMER
   KEGG R00256

2. L-glutamate:NAD+ oxidoreductase (deaminating) (MNXR32818_i), EC 1.4.1.2, 1.4.1.3, 1.4.1.4
   H2O + NAD(+) + L-glutamate <=> H(+) + NADH(2-) + NH4(+) + 2-oxoglutarate  (intracellular)
   Genes: APE_1386_1 or APE_0674_1 or APE_RS03380 or APE_2248_1
   KEGG R00243

3. L-Glutamate:NADP+ oxidoreductase (deaminating) (MNXR33333_i), EC 1.4.1.13, 1.4.1.2, 1.4.1.3, 1.4.1.4
   H2O + NADP(+) + L-glutamate <=> H(+) + NH4(+) + 2-oxoglutarate + NADPH  (intracellular)
   Genes: APE_1386_1 or APE_0674_1 or APE_RS03380 or APE_2248_1 or MetaCyc_GJD6_679_MONOMER or MetaCyc_GJD6_944_MONOMER
   KEGG R00248

Genes: APE_1386_1, APE_0674_1, APE_RS03380, APE_2248_1, MetaCyc_GJD6_679_MONOMER, MetaCyc_GJD6_944_MONOMER, APE_2142_1, MetaCyc_GJD6_178_MONOMER, MetaCyc_GJD6_1375_MONOMER